N-acetylneuraminate degradation in Paenibacillus durus

Class: Amino-sugar metabolism. Proteins placed by automatic annotation (unreviewed entries).

Sub-pathway: D-fructose 6-phosphate from N-acetylneuraminate
Step 5 of 5: glucosamine-6-phosphate deaminase (EC 3.5.99.6). Genes: nagB (PDUR_21320, A0A089HSU7)
  alpha-D-glucosamine 6-phosphate + H2O = beta-D-fructose 6-phosphate + NH4(+) [RHEA:12172]
